monoterpene biosynthesis

Organism: Zea mays CML52
Source: MaizeGDB_E2P2_CML52 E2P2 pathway table (computationally predicted pathway/genome database)

Reaction steps:
1. geranyl diphosphate => (-)-β-pinene + diphosphate (EC 4.2.3.120; RXN-5107)
   no enzyme is linked to this step in the database
2. geranyl diphosphate => (4S)-limonene + diphosphate (EC 4.2.3.16; 4.2.3.16-RXN)
   no enzyme is linked to this step in the database
3. geranyl diphosphate => (E)-β-ocimene + diphosphate (EC 4.2.3.106; RXN-5109)
   enzyme: (E)-beta-ocimene synthase, encoded by Zm00019ab085320
4. geranyl diphosphate => (-)-α-pinene + diphosphate (EC 4.2.3.119; RXN-5106)
   no enzyme is linked to this step in the database
5. geranyl diphosphate => sabinene + diphosphate (EC 4.2.3; RXN-5103)
   no enzyme is linked to this step in the database
6. geranyl diphosphate => terpinolene + diphosphate (EC 4.2.3.113; RXN-5108)
   no enzyme is linked to this step in the database
   follows step 1
7. geranyl diphosphate => (+)-camphene + diphosphate (EC 4.2.3.116; RXN-8576)
   no enzyme is linked to this step in the database
8. geranyl diphosphate + H2O => 1,8-cineole + diphosphate (EC 4.2.3.108; RXN-12980)
   no enzyme is linked to this step in the database
9. geranyl diphosphate => (Z)-β-ocimene + diphosphate (EC 4.2.3; RXN-5123)
   no enzyme is linked to this step in the database
10. geranyl diphosphate => β-myrcene + diphosphate (EC 4.2.3.15; RXN-5110)
   no enzyme is linked to this step in the database

Genes (1): Zm00019ab085320

Identifier: PWY-3041
Synonyms: limonene biosynthesis; myrcene biosynthesis; (E)-β-ocimene biosynthesis
Pathway class: Monoterpenoid Biosynthesis; Generation of Precursor Metabolites and Energy
Linked pathways: geranyl diphosphate -> geranyl diphosphate biosynthesis
Evidence in the reference record: experimental
References: PMID 15299125, 10441373, 9442047

Summary (from the reference record of this pathway):
General Information : Terpenes comprise a very large class of plant secondary metabolites that serves a variety of different functions in basic and specialized metabolism. The majority of these compounds are likely to operate as direct defense agents because they often exhibit toxic and deterrent effects against plant pathogens and herbivores. However, since all monoterpenes, many sesquiterpenes and a few diterpenes have high vapor pressure at ambient temperature and volatize easily, these compounds could also act at a distance from the plant, serving as attractants or deterrents for pollinators and herbivores, or as signals released after damage by herbivores to attract their predators and parasitoids. In fact, volatile monterpenes and sesquiterpenes have frequently been shown to be emitted from flowers and other aerial parts of the plant, and their release is often developmentally regulated or induced by damage [PMID 12724546, 15310830, 14756770]. Curiously,volatile monoterpenes and sesquiterpenes have also been reported to be synthesized and accumulated in roots and rhizomes of various plant species [PMID 12214699]. As a consequence of their antimicrobial and antiherbivore activity, these substances may serve as direct defenses of below-ground tissue when they accumulate. Structural Information : Monoterpenes contain a 10-carbon backbone and are all synthesized from the common precursor geranyl diphosphate by the action of various monoterpene synthases. One characteristic feature of most terpene synthases (TPSs; monoterpenes, diterpenes, sesquiterpenes) is the formation of multiple products from a single substrate [PMID 9442047]. Comparative sequence analyses have shown that, within the same plant genome, TPSs making different products may be more similar to each other than TPSs making the same product in different species.
